TCA cycle in Rhizobium oryzae CGMCC 1 7048
Subsystem of EMBL GEMs Rhizobium oryzae CGMCC 1 7048, a genome-scale metabolic model of Rhizobium oryzae CGMCC 1 7048. It holds 4 reactions and 4 genes.
The model file names no subsystems; reactions are grouped by the subsystem or pathway that their identifiers have in BiGG, VMH, KEGG or MetaCyc, so a group may be only a fragment of its pathway.

reaction | equation | compartment | EC | gene rule | PMID
FRD5 | Fumarate + Menaquinol 6 -> Succinate + Menaquinone 6 | cytosol | 1.3.99.1 | - | -
Pyruvate carboxylase | ATP + Bicarbonate + Pyruvate -> ADP + H+ + Oxaloacetate + Phosphate | cytosol | 6.4.1.1 | WP_075627312.1 | -
Pyruvate dehydrogenase (dihydrolipoamide dehydrogenase) reversible | Nicotinamide adenine dinucleotide + Dihydrolipoamide -> H+ + Nicotinamide adenine dinucleotide - reduced + Lipoamide | cytosol | 1.8.1.4 | WP_075627823.1 or WP_075628091.1 | -
Oxoglutarate dehydrogenase (lipoamide) | 2-Oxoglutarate + H+ + Lipoamide <-> CO2 + S Succinyldihydrolipoamide | cytosol | 1.2.4.2 | WP_075628096.1 | -

Genes: WP_075628096.1, WP_075627312.1, WP_075627823.1, WP_075628091.1